Adenosylcobalamin biosynthesis in Halostagnicola kamekurae

Class: Cofactor biosynthesis. Proteins placed by automatic annotation (unreviewed entries).

Sub-pathway: cob(II)yrinate a,c-diamide from sirohydrochlorin (anaerobic route)
Step 10 of 10: cobyrinate a,c-diamide synthase (glutamine-hydrolyzing) (EC 6.3.5.11). Genes: cbiA (SAMN04488556_2664, A0A1I6SGV5)
  cob(II)yrinate + 2 L-glutamine + 2 ATP + 2 H2O = cob(II)yrinate a,c diamide + 2 L-glutamate + 2 ADP + 2 phosphate + 2 H(+) [RHEA:26289]

Sub-pathway: adenosylcobalamin from cob(II)yrinate a,c-diamide
Step 7 of 7: adenosylcobinamide-GDP ribazoletransferase (EC 2.7.8.26). Genes: cobS (SAMN04488556_1020, A0A1I6Q706)
  alpha-ribazole + adenosylcob(III)inamide-GDP = adenosylcob(III)alamin + GMP + H(+) [RHEA:16049]
  alpha-ribazole 5'-phosphate + adenosylcob(III)inamide-GDP = adenosylcob(III)alamin 5'-phosphate + GMP + H(+) [RHEA:23560]

Not placed at a step:
Other members. Genes: cobD (SAMN04488556_1019, A0A1I6Q6K8), SAMN04488556_2659 (A0A1I6SGI5), SAMN04488556_2658 (A0A1I6SGJ5), SAMN04488556_2667 (A0A1I6SGW0), SAMN04488556_2668 (A0A1I6SHK5), cobQ (SAMN04488556_3551, A0A1I6U4P2)
